Hydrogen sulfide biosynthesis in Bradyrhizobium huanghuaihaiense

Class: Sulfur metabolism. Proteins placed by automatic annotation (unreviewed entries).

Sub-pathway: sulfite from sulfate
Step 1 of 3: sulfate adenylyltransferase (EC 2.7.7.4). Genes: cysD (IQ16_05706, A0A562R6H7)
  sulfate + ATP + H(+) = adenosine 5'-phosphosulfate + diphosphate [RHEA:18133]
Step 1 of 3: sulfate adenylyltransferase (EC 2.7.7.4); adenylyl-sulfate kinase (EC 2.7.1.25). Genes: cysC (IQ16_05707, A0A562R6F9), cysC (IQ16_00036, A0A562S349)
  sulfate + ATP + H(+) = adenosine 5'-phosphosulfate + diphosphate [RHEA:18133]
  adenosine 5'-phosphosulfate + ATP = 3'-phosphoadenylyl sulfate + ADP + H(+) [RHEA:24152]
